Adenosylcobalamin biosynthesis in Bacillus nakamurai

Class: Cofactor biosynthesis. Proteins placed by automatic annotation (unreviewed entries).

Sub-pathway: adenosylcobalamin from cob(II)yrinate a,c-diamide
Step 2 of 7: corrinoid adenosyltransferase (EC 2.5.1.17). Genes: AXI58_17930 (A0A150F5K7)
  2 cob(II)yrinate a,c diamide + reduced [electron-transfer flavoprotein] + 2 ATP = 2 adenosylcob(III)yrinate a,c-diamide + 2 triphosphate + oxidized [electron-transfer flavoprotein] + 3 H(+) [RHEA:11528]
  2 cob(II)alamin + reduced [electron-transfer flavoprotein] + 2 ATP = 2 adenosylcob(III)alamin + 2 triphosphate + oxidized [electron-transfer flavoprotein] + 3 H(+) [RHEA:28671]
